L-tryptophan biosynthesis in Alkalicoccobacillus porphyridii

Class: Amino-acid biosynthesis. Proteins placed by automatic annotation (unreviewed entries).

Sub-pathway: L-tryptophan from chorismate
Step 1 of 5: anthranilate synthase (EC 4.1.3.27). Genes: trpE (FN960_07805, A0A553ZZP7)
  chorismate + L-glutamine = anthranilate + pyruvate + L-glutamate + H(+) [RHEA:21732]
Step 2 of 5: anthranilate phosphoribosyltransferase (EC 2.4.2.18). Genes: trpD (FN960_07810, A0A553ZZP6)
  N-(5-phospho-beta-D-ribosyl)anthranilate + diphosphate = 5-phospho-alpha-D-ribose 1-diphosphate + anthranilate [RHEA:11768]
Step 3 of 5: phosphoribosylanthranilate isomerase (EC 5.3.1.24). Genes: trpF (FN960_07820, A0A554A0F1)
  N-(5-phospho-beta-D-ribosyl)anthranilate = 1-(2-carboxyphenylamino)-1-deoxy-D-ribulose 5-phosphate [RHEA:21540]
Step 4 of 5: indole-3-glycerol-phosphate synthase (EC 4.1.1.48). Genes: trpC (FN960_07815, A0A553ZZP5)
  1-(2-carboxyphenylamino)-1-deoxy-D-ribulose 5-phosphate + H(+) = (1S,2R)-1-C-(indol-3-yl)glycerol 3-phosphate + CO2 + H2O [RHEA:23476]
Step 5 of 5: tryptophan synthase (EC 4.2.1.20). Genes: trpB (FN960_07825, A0A553ZZP3), trpA (FN960_07830, A0A553ZZQ8)
  (1S,2R)-1-C-(indol-3-yl)glycerol 3-phosphate + L-serine = D-glyceraldehyde 3-phosphate + L-tryptophan + H2O [RHEA:10532]
